# Cortisol synthesis and secretion - Gorilla gorilla gorilla (western lowland gorilla)
KEGG pathway ggo04927
Organism: Gorilla gorilla gorilla (western lowland gorilla) (Eukaryotes > Animals > Mammals > Primates)
Genes are placed on KEGG's reference pathway by orthology. The organism may not use every step.
Class: Organismal Systems > Endocrine system

[Interactions and regulation (reference wiring, genes placed by orthology)]
* MC2R binds MRAP.
* POMC activates MC2R.
* MC2R activates GNAS/101132215 [GNAS].
* GNAS/101132215 [GNAS] activates ADCY1 group (ADCY1, ADCY2, ADCY3, ADCY4, ADCY5, ADCY6, ADCY7, ADCY8, ADCY9).
* ADCY1 group activates 3',5'-Cyclic AMP.
* 3',5'-Cyclic AMP activates PRKACB/PRKACG/PRKACA.
* PRKACB/PRKACG/PRKACA inhibits KCNK2.
* PRKACB/PRKACG/PRKACA activates NR5A1, NR4A1, SP1, PBX1 and CREB1 group (CREB1, ATF2, ATF4, CREB3L2, CREB3, CREB3L1, CREB3L4, CREB3L3, CREB5, ATF6B, 101153927 [ATF4]).
* NR5A1 induces expression of CYP11B1, CYP17A1, STAR and NCEH1.
* KCNK2 indirectly activates CACNA1G/CACNA1H/CACNA1I.
* CREB1 group induces expression of STAR, CYP11B1, CYP17A1 and NCEH1.
* PBX1 induces expression of CYP11B1, CYP17A1, STAR and NCEH1.
* SP1 induces expression of CYP11B1, CYP17A1, STAR and NCEH1.
* NR4A1 induces expression of CYP11B1, CYP17A1, STAR and NCEH1.
* AGT activates AGTR1.
* AGTR1 activates GNAQ group (GNAQ, GNA11, 101149632 [GNA11], 129531713 [GNA11]).
* GNAQ group activates PLCB3 group (PLCB3, PLCB2, PLCB1, PLCB4).
* GNAQ group indirectly inhibits KCNK2.
* PLCB3 group activates D-myo-Inositol 1,4,5-trisphosphate.
* D-myo-Inositol 1,4,5-trisphosphate activates ITPR1/ITPR2/ITPR3.
* NR0B1 inhibits NR5A1.
* Calcium cation inhibits KCNK2.

[Genes]
* 101141070: LOW QUALITY PROTEIN: 3 beta-hydroxysteroid dehydrogenase/Delta 5-->4-isomerase type 1-like [K00070; EC 1.1.1.145, 5.3.3.1]
* 101141801: 3 beta-hydroxysteroid dehydrogenase/Delta 5-->4-isomerase type 1 [K00070; EC 1.1.1.145, 5.3.3.1]
* HSD3B2 (101146563): 3 beta-hydroxysteroid dehydrogenase/Delta 5-->4-isomerase type 2 [K00070; EC 1.1.1.145, 5.3.3.1]
* CYP11B1 (115930159): cytochrome P450 11B1 [K00497; EC 1.14.15.4]
* CYP11A1 (101124697): cholesterol side-chain cleavage enzyme [K00498; EC 1.14.15.6]
* CYP17A1 (101152080): steroid 17-alpha-hydroxylase/17 [K00512; EC 1.14.14.19, 1.14.14.32]
* 101147473: LOW QUALITY PROTEIN: steroid 21-hydroxylase [K00513; EC 1.14.14.16]
* 109023079: steroid 21-hydroxylase-like isoform X1 [K00513; EC 1.14.14.16]
* AGTR1 (101128433): type-1 angiotensin II receptor [K04166]
* MC2R (101143835): adrenocorticotropic hormone receptor [K04200]
* PRKACB (101134260): cAMP-dependent protein kinase catalytic subunit beta isoform X1 [K04345; EC 2.7.11.11]
* PRKACG (101151469): cAMP-dependent protein kinase catalytic subunit gamma [K04345; EC 2.7.11.11]
* PRKACA (129528907): cAMP-dependent protein kinase catalytic subunit alpha isoform X1 [K04345; EC 2.7.11.11]
* ATF4 (101139584): cyclic AMP-dependent transcription factor ATF-4 [K04374]
* 101153927: cyclic AMP-dependent transcription factor ATF-4 [K04374]
* ATF2 (101135003): cyclic AMP-dependent transcription factor ATF-2 isoform X1 [K04450]
* NR4A1 (101148131): nuclear receptor subfamily 4 group [K04465]
* 101132215: neuroendocrine secretory protein 55 [K04632]
* GNAS (109023045): guanine nucleotide-binding protein G(s) subunit alpha isoform X10 [K04632]
* GNAQ (101149651): guanine nucleotide-binding protein G(q) subunit alpha [K04634]
* GNA11 (101129671): guanine nucleotide-binding protein subunit alpha-11 [K04635]
* 101149632: guanine nucleotide-binding protein subunit alpha-11 [K04635]
* 129531713: guanine nucleotide-binding protein subunit alpha-11 [K04635]
* SP1 (129525695): transcription factor Sp1 isoform X1 [K04684]
* CACNA1C (101134060): voltage-dependent L-type calcium channel subunit alpha-1C isoform X1 [K04850]
* CACNA1D (101140987): voltage-dependent L-type calcium channel subunit alpha-1D [K04851]
* CACNA1F (101131714): voltage-dependent L-type calcium channel subunit alpha-1F isoform X1 [K04853]
* CACNA1G (101136486): voltage-dependent T-type calcium channel subunit alpha-1G isoform X1 [K04854]
* CACNA1H (101142368): voltage-dependent T-type calcium channel subunit alpha-1H isoform X1 [K04855]
* CACNA1I (101143618): voltage-dependent T-type calcium channel subunit alpha-1I [K04856]
* CACNA1S (101150507): voltage-dependent L-type calcium channel subunit alpha-1S [K04857]
* KCNA4 (101142565): potassium voltage-gated channel Shaker-related subfamily A member 4 [K04877]
* KCNK2 (101149331): potassium channel subfamily K member 2 isoform X1 [K04913]
* KCNK3 (101143794): potassium channel subfamily K member 3 [K04914]
* ITPR1 (101151145): inositol 1,4,5-trisphosphate receptor type 1 isoform X1 [K04958]
* ITPR2 (101151502): inositol 1,4,5-trisphosphate receptor type 2 [K04959]
* ITPR3 (101124725): inositol 1,4,5-trisphosphate receptor type 3 isoform X6 [K04960]
* POMC (101147771): pro-opiomelanocortin [K05228]
* PLCB3 (101129357): 1-phosphatidylinositol 4,5-bisphosphate phosphodiesterase beta-3 [K05858; EC 3.1.4.11]
* PLCB2 (101140350): 1-phosphatidylinositol 4,5-bisphosphate phosphodiesterase beta-2 isoform X1 [K05858; EC 3.1.4.11]
* PLCB1 (101153613): 1-phosphatidylinositol 4,5-bisphosphate phosphodiesterase beta-1 isoform X1 [K05858; EC 3.1.4.11]
* PLCB4 (101154323): 1-phosphatidylinositol 4,5-bisphosphate phosphodiesterase beta-4 [K05858; EC 3.1.4.11]
* CREB1 (101144410): cyclic AMP-responsive element-binding protein 1 isoform X4 [K05870]
* ADCY1 (101125943): adenylate cyclase type 1 [K08041; EC 4.6.1.1]
* ADCY2 (101141389): adenylate cyclase type 2 [K08042; EC 4.6.1.1]
* ADCY3 (101144031): adenylate cyclase type 3 isoform X4 [K08043; EC 4.6.1.1]
* ADCY4 (101125890): adenylate cyclase type 4 isoform X1 [K08044; EC 4.6.1.1]
* ADCY5 (101150181): adenylate cyclase type 5 isoform X2 [K08045; EC 4.6.1.1]
* ADCY6 (101139873): adenylate cyclase type 6 [K08046; EC 4.6.1.1]
* ADCY7 (101126268): adenylate cyclase type 7 isoform X1 [K08047; EC 4.6.1.1]
* ADCY8 (101142672): adenylate cyclase type 8 isoform X1 [K08048; EC 4.6.1.1]
* ADCY9 (101145410): adenylate cyclase type 9 [K08049; EC 4.6.1.1]
* NR5A1 (101153036): steroidogenic factor 1 [K08560]
* NR0B1 (101126911): nuclear receptor subfamily 0 group B member 1 [K08562]
* CREB5 (101153965): cyclic AMP-responsive element-binding protein 5 isoform X1 [K09047]
* CREB3L2 (101128609): cyclic AMP-responsive element-binding protein 3-like protein 2 isoform X1 [K09048]
* CREB3 (101144135): cyclic AMP-responsive element-binding protein 3 [K09048]
* CREB3L1 (101144628): cyclic AMP-responsive element-binding protein 3-like protein 1 [K09048]
* CREB3L4 (101152081): cyclic AMP-responsive element-binding protein 3-like protein 4 isoform X1 [K09048]
* CREB3L3 (129528837): cyclic AMP-responsive element-binding protein 3-like protein 3 isoform X1 [K09048]
* ATF6B (101146740): cyclic AMP-dependent transcription factor ATF-6 beta isoform X2 [K09049]
* PBX1 (101150155): pre-B-cell leukemia transcription factor 1 isoform X2 [K09355]
* AGT (101141078): angiotensinogen precursor [K09821]
* LDLR (101124590): low-density lipoprotein receptor isoform X1 [K12473]
* SCARB1 (101150667): scavenger receptor class B member 1 isoform X3 [K13885]
* NCEH1 (101132015): neutral cholesterol ester hydrolase 1 [K14349; EC 3.1.1.-]
* ORAI1 (101149689): calcium release-activated calcium channel protein 1 [K16056]
* STAR (101149294): steroidogenic acute regulatory protein, mitochondrial [K16931]
* PDE8A (101124565): high affinity cAMP-specific and IBMX-insensitive 3',5'-cyclic phosphodiesterase 8A isoform X1 [K18437; EC 3.1.4.53]
* PDE8B (101149020): high affinity cAMP-specific and IBMX-insensitive 3',5'-cyclic phosphodiesterase 8B isoform X5 [K18437; EC 3.1.4.53]
* MRAP (101131486): melanocortin-2 receptor accessory protein [K22398]
